Cell cycle organisation > mitosis and meiosis > sister chromatid separation > cohesin regulator complex > mitotic-specific Kleisin-type component SCC1
Chlamydomonas reinhardtii, MapMan bin assignment (PLAZA 5.0)

Identifier: 13.3.4.1.3
Parent bin: Cell cycle organisation > mitosis and meiosis > sister chromatid separation > cohesin regulator complex

Genes assigned to this bin (1):
- CHLRE_09g412450v5 (uncharacterized protein)
